# Protein homeostasis > ubiquitin-proteasome system > ubiquitin-fold protein conjugation > U-Box E3 ubiquitin ligase activities > group-VII > bifunctional co-chaperone and E3 ubiquitin ligase *(CHIP)

Organism: Solanum tuberosum
Source: MapMan bin assignment (Mercator4 v7, UniTato)

Genes assigned to this bin (1):
- Soltu.DM.06G033460

Identifier: 19.2.2.10.7.1
Parent bin: Protein homeostasis > ubiquitin-proteasome system > ubiquitin-fold protein conjugation > U-Box E3 ubiquitin ligase activities > group-VII
